Arginine and proline metabolism - Spiroplasma kunkelii
KEGG pathway skn00330
Organism: Spiroplasma kunkelii (Prokaryotes > Bacteria > Mycoplasmatota > Spiroplasma)
Derived from the reference map by orthology, which does not show that the pathway is active here.
Only part of this genome's gene assignments is listed here.
Class: Metabolism > Amino acid metabolism

## Reactions
  Agmatine => N-Carbamoylputrescine. Agmatine + H2O <=> N-Carbamoylputrescine + Ammonia (R01416, EC 3.5.3.12). Catalysed by agmatine deiminase: aguA (SKUN_00687).
